A KEGG organism pathway
Organism: Sphingopyxis macrogoltabida 203 (Prokaryotes > Bacteria > Alphaproteobacteria > Sphingopyxis)
The steps and any description are KEGG's general ones. This genome's genes are matched to them by orthology.

## Reactions
* 1D-myo-Inositol 3-phosphate => myo-Inositol. 1D-myo-Inositol 3-phosphate + H2O <=> myo-Inositol + Orthophosphate (R01187, EC 3.1.3.25). Catalysed by myo-inositol-1(or 4)-monophosphatase: LH19_12480, LH19_09535, LH19_19685.
* Inositol 1-phosphate => myo-Inositol. Inositol 1-phosphate + H2O <=> myo-Inositol + Orthophosphate (R01185, EC 3.1.3.25). Catalysed by myo-inositol-1(or 4)-monophosphatase: LH19_12480, LH19_09535, LH19_19685.
* myo-Inositol <=> 2,4,6/3,5-Pentahydroxycyclohexanone. myo-Inositol + NAD+ <=> 2,4,6/3,5-Pentahydroxycyclohexanone + NADH + H+ (R01183, EC 1.1.1.18). Catalysed by myo-inositol 2-dehydrogenase / D-chiro-inositol 1-dehydrogenase: LH19_12530.
* 2,4,6/3,5-Pentahydroxycyclohexanone <=> 3D-3,5/4-Trihydroxycyclohexane-1,2-dione. 2,4,6/3,5-Pentahydroxycyclohexanone <=> 3D-3,5/4-Trihydroxycyclohexane-1,2-dione + H2O (R02782, EC 4.2.1.44). Catalysed by inosose dehydratase: LH19_12510.
* 3D-3,5/4-Trihydroxycyclohexane-1,2-dione => 5-Deoxy-D-glucuronate. 3D-3,5/4-Trihydroxycyclohexane-1,2-dione + H2O <=> 5-Deoxy-D-glucuronate (R08603, EC 3.7.1.22). Catalysed by 3D-(3,5/4)-trihydroxycyclohexane-1,2-dione acylhydrolase (decyclizing): LH19_12515.
* 5-Deoxy-D-glucuronate <=> 2-Deoxy-5-keto-D-gluconic acid (R08503, EC 5.3.1.30). Catalysed by 5-deoxy-glucuronate isomerase: LH19_12505.
* 2-Deoxy-5-keto-D-gluconic acid => 2-Deoxy-5-keto-D-gluconic acid 6-phosphate. 2-Deoxy-5-keto-D-gluconic acid + ATP <=> 2-Deoxy-5-keto-D-gluconic acid 6-phosphate + ADP (R05661, EC 2.7.1.92). Catalysed by 5-dehydro-2-deoxygluconokinase: LH19_12520.
* 3-Oxopropanoate => Acetyl-CoA. 3-Oxopropanoate + CoA + NAD+ <=> Acetyl-CoA + CO2 + NADH + H+ (R00705, EC 1.2.1.18, 1.2.1.27). Catalysed by malonate-semialdehyde dehydrogenase (acetylating) / methylmalonate-semialdehyde dehydrogenase: LH19_23255.
* 3-Oxopropanoate => Acetyl-CoA. 3-Oxopropanoate + CoA + NADP+ <=> Acetyl-CoA + CO2 + NADPH + H+ (R00706, EC 1.2.1.18). Catalysed by malonate-semialdehyde dehydrogenase (acetylating) / methylmalonate-semialdehyde dehydrogenase: LH19_23255.
* Glycerone phosphate => D-Glyceraldehyde 3-phosphate. D-Glyceraldehyde 3-phosphate <=> Glycerone phosphate (R01015, EC 5.3.1.1). Catalysed by triosephosphate isomerase (TIM): LH19_07670.
* myo-Inositol 4-phosphate => myo-Inositol. myo-Inositol 4-phosphate + H2O <=> myo-Inositol + Orthophosphate (R01186, EC 3.1.3.25). Catalysed by myo-inositol-1(or 4)-monophosphatase: LH19_12480, LH19_09535, LH19_19685.
* Phytic acid => D-myo-Inositol 1,2,4,5,6-pentakisphosphate. Phytic acid + H2O <=> D-myo-Inositol 1,2,4,5,6-pentakisphosphate + Orthophosphate (R03371, EC 3.1.3.8). Catalysed by 3-phytase: LH19_12475.
* Phytic acid => Inositol 1,2,3,5,6-pentakisphosphate. Phytic acid + H2O <=> Inositol 1,2,3,5,6-pentakisphosphate + Orthophosphate (R03372, EC 3.1.3.26). Catalysed by 4-phytase / acid phosphatase: LH19_12560.
* 1D-chiro-Inositol <=> 1-Keto-D-chiro-inositol. 1D-chiro-Inositol + NAD+ <=> 1-Keto-D-chiro-inositol + NADH + H+ (R09951, EC 1.1.1.369). Catalysed by myo-inositol 2-dehydrogenase / D-chiro-inositol 1-dehydrogenase: LH19_12530.

This pathway is Inositol phosphate metabolism - Sphingopyxis macrogoltabida 203.
KEGG pathway smaz00562
Class: Metabolism > Carbohydrate metabolism
